Organism: Sphingomonas gei. Proteins placed by automatic annotation (unreviewed entries).

Sub-pathway: phosphatidylethanolamine from CDP-diacylglycerol
Step 2 of 2: phosphatidylserine decarboxylase (EC 4.1.1.65). Genes: psd (E5A73_03245, A0A4S1XJ09)
  a 1,2-diacyl-sn-glycero-3-phospho-L-serine + H(+) = a 1,2-diacyl-sn-glycero-3-phosphoethanolamine + CO2 [RHEA:20828]

Pathway: phosphatidylethanolamine biosynthesis (phospholipid metabolism) in Sphingomonas gei.
